Organism: Mus musculus (translated from human by orthology)
Evidence: text mining, prediction, high-throughput screens or automatic expansion of pathway diagrams; not curated as such by hand

Text-mined or predicted regulation:
1. Ins1 (Insulin-1) acts on [this gene product] [Sparser; PMID 23303355]
2. Ins2 (Insulin-2) acts on [this gene product] [Sparser; PMID 23303355]
3. Transcription factors without a cited paper, each regulates transcription of [this gene product]: Bhlhe22, Mef2c, Rbpj [ReMap, DoRothEA confidence D]; Cebpa, Ctcf, Egr1, Esr1, Gata3, Hnf4a, Stat1 [PAZAR, DoRothEA confidence D]; Gata2 [ENCODE-proximal]; Spib [ARACNe-GTEx, ReMap, DoRothEA confidence C]; Tfap2c [ENCODE-proximal, PAZAR, DoRothEA confidence D]
4. Phosphorylation at Thr58 by Ins1 [Sparser; PMID 23303355]; Ins2 [Sparser; PMID 23303355]
5. Phosphorylation at Ser71 by Stk39 [REACH; PMID 26728390]; Wnk4 [REACH; PMID 27942049]

Target: Slc12a3
Identifier: P59158
Protein name: Solute carrier family 12 member 3